L-arginine degradation via ADI pathway in Marinomonas ushuaiensis DSM 15871

Class: Amino-acid degradation. Proteins placed by automatic annotation (unreviewed entries).

Sub-pathway: carbamoyl phosphate from L-arginine
Step 1 of 2: arginine deiminase (EC 3.5.3.6). Genes: arcA (MUS1_07770, X7E7J1)
  L-arginine + H2O = L-citrulline + NH4(+) [RHEA:19597]
